A KEGG organism pathway
Organism: Deinococcus aquaticus (Prokaryotes > Bacteria > Deinococcota > Deinococcus)
Derived from the reference map by orthology, which does not show that the pathway is active here.

[Genes]
* M8445_08740: DNA-directed RNA polymerase subunit beta [K03043; EC 2.7.7.6]
* M8445_08735: DNA-directed RNA polymerase subunit beta' [K03046; EC 2.7.7.6]
* M8445_01680: DNA-directed RNA polymerase subunit alpha [K03040; EC 2.7.7.6]
* rpoZ (M8445_03750): DNA-directed RNA polymerase subunit omega [K03060; EC 2.7.7.6]

This pathway is RNA polymerase - Deinococcus aquaticus.
KEGG pathway daqu03020
Class: Genetic Information Processing > Transcription
